Organism: Micromonas commoda
Source: MapMan bin assignment (PLAZA 5.0)

Genes assigned to this bin (1):
- MCO09G617

MapMan bin: RNA biosynthesis > RNA polymerase II-dependent transcription > transcription initiation > TFIIh basal transcription factor complex > core module > component TFB5
Identifier: 15.3.3.5.1.7
Parent bin: RNA biosynthesis > RNA polymerase II-dependent transcription > transcription initiation > TFIIh basal transcription factor complex > core module
